L-arginine biosynthesis in Anas platyrhynchos platyrhynchos

Class: Amino-acid biosynthesis. Proteins placed by automatic annotation (unreviewed entries).

Other members. Genes: ENSAPLG00000021907.1 (A0A493TD57)
